Threonine biosynthesis in Propioniciclava coleopterorum HDW11

Genome GCF_011393335.1 (Actinomycetota); 1 of 3 orthologous groups present.

- ThrC, Threonine synthase (COG0498; EC 4.2.3.1): G7070_RS03260 (WP_246227263.1, 396 aa), G7070_RS18300 (WP_246227261.1, 98 aa)
  O-phospho-L-homoserine + H2O = L-threonine + phosphate
Not found in this genome: ThrB (COG0083), SrkA (COG2334)
